# Neuroactive ligand signaling - Dendrobates tinctorius (dyeing poison frog)
KEGG pathway dtc04082
Organism: Dendrobates tinctorius (dyeing poison frog) (Eukaryotes > Animals > Amphibians > Anura)
Projected from a reference pathway through KEGG orthologs, so not all of it need apply to this organism.
Class: Environmental Information Processing > Signaling molecules and interaction

[Interactions and regulation (reference wiring, genes placed by orthology)]
L-Glutamate is linked to GRM1/GRM5, GRM2 group (GRM2, GRM3, GRM4, GRM7, GRM8, 141046702 [GRM6]), GRIN3A group (GRIN3A, GRIN3B, GRIN1, GRIN2A, GRIN2B, GRIN2C, GRIN2D), GRIA1 group (GRIA1, GRIA2, GRIA3, GRIA4), GRIK1 group (GRIK1, GRIK2, GRIK3, GRIK4, GRIK5) and SLC1A2 group (SLC1A2, SLC1A3, SLC1A7, 141085547 [SLC1A2], 141048597 [SLC1A6]) (relation type not given).
GRM1/GRM5 activates 141048323 [GNAQ] and GNAS.
141048323 [GNAQ] activates PLCB4 group (PLCB4, PLCB1, PLCB3, PLCB2).
PLCB4 group is linked to PRKCB/141094037 [PRKCA]/141085633 [PRKCG] via Diacylglycerol.
GNAS activates ADCY1 group (ADCY1, ADCY3, ADCY5, ADCY6, ADCY7, ADCY8, ADCY9, ADCY4).
ADCY1 group is linked to PRKACB/141100336 [PKA] via 3',5'-Cyclic AMP.
GRM2 group activates GNB5 group (GNB5, GNAI3, GNAI1, GNAI2, GNAO1, GNB1, GNG3, GNG4, GNG5, GNG7, GNG10, GNGT2, GNG13, GNG12, GNG8, 141048898 [GNG5], 141095754 [GNGT1]).
GNB5 group inhibits ADCY3 group (ADCY1, ADCY3, ADCY5, ADCY6, ADCY7, ADCY8, ADCY9, ADCY4, GABRR3, GABRR2, 141100865 [GABRR]).
Calcium cation/Sodium cation is linked to GRIN3A group (relation type not given).
Sodium cation is linked to GRIA1 group (relation type not given).
L-Adrenaline/L-Noradrenaline is linked to ADRA1D/ADRA1B/ADRA1A, ADRB1/ADRB2, ADRA2A group (ADRA2A, ADRA2B, ADRA2C, 141082808 [ADRA2A]) and SLC6A2 (relation type not given).
ADRA1D/ADRA1B/ADRA1A activates GNA11/141048323 [GNAQ].
GNA11/141048323 [GNAQ] activates PLCB4 group.
ADRA2A group activates GNB5 group.
GNB5 group inhibits ADCY1 group.
ADRB1/ADRB2 activates GNAS.
L-Adrenaline/L-Noradrenaline is linked to SLC18A2/141060773 [SLC18A1_2] (relation type not given).
Sodium cation/Calcium cation is linked to GRIK1 group (relation type not given).
L-Glutamate is linked to SLC17A8/SLC17A7/SLC17A6 (relation type not given).
Histamine is linked to HRH1, HRH2/141074845 [HRH2] and 141053756 [HRH3]/141053759 [HRH3] (relation type not given).
141053756 [HRH3]/141053759 [HRH3] activates GNB5 group.
HRH2/141074845 [HRH2] activates GNAS.
HRH1 activates GNA11/141048323 [GNAQ].
Histamine is linked to SLC18A2/141060773 [SLC18A1_2] (relation type not given).
4-Aminobutanoate is linked to GABBR1/GABBR2, GABRR3 group (GABRR3, GABRR2, GABRA5, GABRA3, GABRA1, GABRA6, GABRA2, GABRB3, GABRB2, GABRB1, GABRD, GABRG3, GABRG2, GABRP, 141100865 [GABRR], 141087532 [GABRQ]) and SLC6A1 group (SLC6A1, SLC6A11, 141048523 [SLC6A1], 141048516 [SLC6A12], 141048522 [SLC6A12], 141048517 [SLC6A13]) (relation type not given).
GABBR1/GABBR2 activates GNB5 group.
Glycine is linked to GLRA1/GLRB/GLRA3 and SLC6A9/SLC6A5 (relation type not given).
Cl- is linked to GLRA1/GLRB/GLRA3 (relation type not given).
4-Aminobutanoate is linked to SLC32A1 (relation type not given).
ATP/ADP/UTP is linked to P2RY4 group (P2RY4, P2RY11, 141047891 [P2RY1], 141075432 [P2RY4]) (relation type not given).
P2RY4 group activates GNA11/141048323 [GNAQ].
ATP is linked to P2RY11 (relation type not given).
P2RY11 activates GNAS.
Acetylcholine is linked to CHRM1/CHRM5, CHRM2/CHRM4 and CHRNA4 group (CHRNA4, CHRNA7, CHRNB2, CHRNB4, CHRNA6, 141092865 [CHRNA3], 141047209 [CHRNA7]) (relation type not given).
CHRM2/CHRM4 activates GNB5 group.
CHRM1/CHRM5 activates GNA11/141048323 [GNAQ].
Glycine is linked to SLC32A1 (relation type not given).
ADP/UDP-glucose is linked to P2RY13/141092681 [P2RY12] (relation type not given).
P2RY13/141092681 [P2RY12] activates GNB5 group.
ATP is linked to P2RX2 group (P2RX2, P2RX3, P2RX4, P2RX5, P2RX6) (relation type not given).
ATP is linked to ADORA1/ADORA3 (relation type not given).
ADORA1/ADORA3 activates GNAS.
Adenosine is linked to ADORA2A/ADORA2B (relation type not given).
ADORA2A/ADORA2B activates GNB5 group.
Sodium cation/Calcium cation is linked to P2RX2 group (relation type not given).
ACHE is linked to CHAT via Choline.
CHAT is linked to SLC18A3 via Acetylcholine.
Sodium cation/Calcium cation is linked to CHRNA4 group (relation type not given).
POMC activates MC3R/MC4R.
MC3R/MC4R activates GNAS.
Dopamine is linked to DRD1, DRD5/141098303 [DRD5], DRD2/DRD4 and 141084634 [SLC6A3] (relation type not given).
DRD1 activates 141048323 [GNAQ].
DRD2/DRD4 activates GNB5 group.
GNB5 group inhibits ADCY5.
DRD5/141098303 [DRD5] activates GNAL/GNAS.
GNAL/GNAS activates ADCY5.
ADCY5 is linked to PRKACB/141100336 [PKA] via 3',5'-Cyclic AMP.
Dopamine is linked to SLC18A2/141060773 [SLC18A1_2] (relation type not given).
AGRP inhibits MC3R/MC4R.
POMC activates OPRD1 group (OPRD1, OPRK1, OPRL1, OPRM1).
OPRD1 group activates GNB5 group.
PDYN activates OPRD1 group.
TACR1 activates GNA11/141048323 [GNAQ].
Serotonin is linked to HTR2A/HTR2B/141048077 [HTR2], HTR4 group (HTR4, HTR6, HTR7, 141098778 [HTR7]), HTR1D group (HTR1D, HTR1B, HTR1A, HTR1F, HTR1E, HTR5A), 141095394 [HTR3] group (141095394 [HTR3], 141095490 [HTR3], 141099923 [HTR3], 141100655 [HTR3]) and SLC6A4/141096185 [SLC6A4] (relation type not given).
HTR1D group activates GNB5 group.
HTR4 group activates GNAS.
HTR2A/HTR2B/141048077 [HTR2] activates GNA11/141048323 [GNAQ].
TAC3 activates TACR3.
TACR3 activates GNA11/141048323 [GNAQ].
Sodium cation is linked to 141095394 [HTR3] group (relation type not given).
Serotonin is linked to SLC18A2/141060773 [SLC18A1_2] (relation type not given).

[Genes]
CHAT (141088674): choline O-acetyltransferase [K00623; EC 2.3.1.6]
ACHE (141075406): acetylcholinesterase [K01049; EC 3.1.1.7]
141094037: classical protein kinase C alpha type [K02677; EC 2.7.11.13]
CHRM1 (141058317): muscarinic acetylcholine receptor M1 [K04129]
CHRM2 (141083337): muscarinic acetylcholine receptor M2 [K04130]
CHRM4 (141046901): muscarinic acetylcholine receptor M4 [K04132]
CHRM5 (141055534): muscarinic acetylcholine receptor M5 [K04133]
ADRA1A (141084337): adrenergic receptor alpha-1A [K04135]
ADRA1B (141083532): adrenergic receptor alpha-1B [K04136]
ADRA1D (141098749): adrenergic receptor alpha-1D [K04137]
ADRA2A (141074867): adrenergic receptor alpha-2A [K04138]
141082808: adrenergic receptor alpha-2A [K04138]
ADRA2B (141070522): adrenergic receptor alpha-2B [K04139]
ADRA2C (141088471): adrenergic receptor alpha-2C [K04140]
ADRB1 (141060390): adrenergic receptor beta-1 [K04141]
ADRB2 (141088955): adrenergic receptor beta-2 [K04142]
DRD1 (141089029): dopamine receptor D1 [K04144]
DRD2 (141097836): dopamine receptor D2 [K04145]
DRD4 (141058232): dopamine receptor D4 [K04147]
HRH1 (141088350): histamine receptor H1 [K04149]
141074845: histamine receptor H2 [K04150]
HRH2 (141078142): histamine receptor H2 [K04150]
141053756: histamine H3 receptor-like [K04151]
141053759: histamine H3 receptor-like [K04151]
HTR1D (141075997): 5-hydroxytryptamine receptor 1 [K04153]
HTR1B (141084534): 5-hydroxytryptamine receptor 1 [K04153]
HTR1A (141097177): 5-hydroxytryptamine receptor 1 [K04153]
HTR1F (141097344): 5-hydroxytryptamine receptor 1 [K04153]
HTR1E (141100888): 5-hydroxytryptamine receptor 1 [K04153]
141048077: 5-hydroxytryptamine receptor 2 [K04157]
HTR2A (141094442): 5-hydroxytryptamine receptor 2 [K04157]
HTR2B (141100670): 5-hydroxytryptamine receptor 2 [K04157]
HTR4 (141088937): 5-hydroxytryptamine receptor 4 [K04160]
HTR5A (141095934): 5-hydroxytryptamine receptor 5 [K04161]
HTR6 (141085176): 5-hydroxytryptamine receptor 6 [K04162]
HTR7 (141098263): 5-hydroxytryptamine receptor 7 [K04163]
141098778: 5-hydroxytryptamine receptor 7 [K04163]
MC3R (141094737): melanocortin 3 receptor [K04201]
MC4R (141052882): melanocortin 4 receptor [K04202]
OPRD1 (141077007): delta-type opioid receptor [K04213]
OPRK1 (141096903): kappa-type opioid receptor [K04214]
OPRM1 (141063575): mu-type opioid receptor [K04215]
OPRL1 (141094861): nociceptin receptor [K04216]
TACR1 (141084367): tachykinin receptor 1 [K04222]
TACR3 (141086097): tachykinin receptor 3 [K04224]
ADORA1 (141063200): adenosine receptor A1 [K04265]
ADORA2A (141076342): adenosine receptor A2a [K04266]
ADORA2B (141079757): adenosine receptor A2b [K04267]
ADORA3 (141063218): adenosine receptor A3 [K04268]
141047891: P2Y purinoceptor 1-like [K04270]
P2RY4 (141059915): P2Y purinoceptor 4 [K04271]
141075432: P2Y purinoceptor 4 [K04271]
141092681: P2Y purinoceptor 12 [K04298]
PRKACB (141048829): protein kinase A [K04345; EC 2.7.11.11]
141100336: protein kinase A [K04345; EC 2.7.11.11]
GNG12 (141048768): guanine nucleotide-binding protein G(I)/G(S)/G(O) subunit gamma-12 [K04347]
GNAO1 (141095784): guanine nucleotide-binding protein G(o) subunit alpha [K04534]
GNB1 (141097906): guanine nucleotide-binding protein G(I)/G(S)/G(T) subunit beta-1 [K04536]
GNB5 (141084031): guanine nucleotide-binding protein subunit beta-5 [K04539]
GNG3 (141058377): guanine nucleotide-binding protein G(I)/G(S)/G(O) subunit gamma-3 [K04540]
GNG4 (141072885): guanine nucleotide-binding protein G(I)/G(S)/G(O) subunit gamma-4 [K04541]
GNG5 (141048836): guanine nucleotide-binding protein G(I)/G(S)/G(O) subunit gamma-5 [K04542]
141048898: guanine nucleotide-binding protein G(I)/G(S)/G(O) subunit gamma-5 [K04542]
GNG7 (141049980): guanine nucleotide-binding protein G(I)/G(S)/G(O) subunit gamma-7 [K04543]
GNG8 (141073776): guanine nucleotide-binding protein G(I)/G(S)/G(O) subunit gamma-8 [K04544]
GNG10 (141052400): guanine nucleotide-binding protein G(I)/G(S)/G(O) subunit gamma-10 [K04545]
GNG13 (141069116): guanine nucleotide-binding protein G(I)/G(S)/G(O) subunit gamma-13 [K04547]
141095754: guanine nucleotide-binding protein G(T) subunit gamma-T1 [K04548]
GNGT2 (141086696): guanine nucleotide-binding protein G(I)/G(S)/G(O) subunit gamma-T2 [K04549]
GRM1 (141063554): metabotropic glutamate receptor 1 [K04603]
GRM5 (141084510): metabotropic glutamate receptor 5 [K04604]
GRM2 (141077509): metabotropic glutamate receptor 2 [K04605]
GRM3 (141054121): metabotropic glutamate receptor 3 [K04606]
GRM4 (141089283): metabotropic glutamate receptor 4 [K04607]
141046702: metabotropic glutamate receptor 6 [K04608]
GRM7 (141077490): metabotropic glutamate receptor 7 [K04609]
GRM8 (141087703): metabotropic glutamate receptor 8 [K04610]
GABBR1 (141073834): gamma-aminobutyric acid type B receptor [K04615]
GABBR2 (141099795): gamma-aminobutyric acid type B receptor [K04615]
GNAI3 (141047394): guanine nucleotide-binding protein G(i) subunit alpha [K04630]
GNAI1 (141054134): guanine nucleotide-binding protein G(i) subunit alpha [K04630]
GNAI2 (141075480): guanine nucleotide-binding protein G(i) subunit alpha [K04630]
GNAS (141096065): guanine nucleotide-binding protein G(s) subunit alpha [K04632]
GNAL (141053854): guanine nucleotide-binding protein G(olf) subunit alpha [K04633]
141048323: guanine nucleotide-binding protein G(q) subunit alpha [K04634]
GNA11 (141050812): guanine nucleotide-binding protein subunit alpha-11 [K04635]
141092865: nicotinic acetylcholine receptor alpha-3 [K04805]
CHRNA4 (141094877): nicotinic acetylcholine receptor alpha-4 [K04806]
CHRNA6 (141100358): nicotinic acetylcholine receptor alpha-6 [K04808]
141047209: nicotinic acetylcholine receptor alpha-7 [K04809]
CHRNA7 (141098935): nicotinic acetylcholine receptor alpha-7 [K04809]
CHRNB2 (141082848): nicotinic acetylcholine receptor beta-2 [K04813]
CHRNB4 (141092958): nicotinic acetylcholine receptor beta-4 [K04815]
141095394: 5-hydroxytryptamine receptor 3A-like [K04819]
141095490: 5-hydroxytryptamine receptor 3A-like [K04819]
141099923: 5-hydroxytryptamine receptor 3A-like isoform X1 [K04819]
141100655: 5-hydroxytryptamine receptor 3A-like isoform X1 [K04819]
141048523: solute carrier family 6 (neurotransmitter transporter, GABA) member 1 [K05034]
SLC6A1 (141088241): solute carrier family 6 (neurotransmitter transporter, GABA) member 1 [K05034]
SLC6A2 (141095589): solute carrier family 6 (neurotransmitter transporter, noradrenalin) member 2 [K05035]
141084634: solute carrier family 6 (neurotransmitter transporter, dopamine) member 3 [K05036]
SLC6A4 (141080143): solute carrier family 6 (neurotransmitter transporter, serotonin) member 4 [K05037]
141096185: solute carrier family 6 (neurotransmitter transporter, serotonin) member 4 [K05037]
SLC6A9 (141078061): solute carrier family 6 (neurotransmitter transporter, glycine) member 5/9 [K05038]
SLC6A5 (141092298): solute carrier family 6 (neurotransmitter transporter, glycine) member 5/9 [K05038]
SLC6A11 (141088239): solute carrier family 6 (neurotransmitter transporter, GABA) member 11 [K05044]
141048516: sodium- and chloride-dependent betaine transporter-like isoform X1 [K05045]
141048522: sodium- and chloride-dependent betaine transporter-like [K05045]
141048517: solute carrier family 6 (neurotransmitter transporter, GABA) member 13 [K05046]
GABRA5 (141046837): gamma-aminobutyric acid receptor subunit alpha [K05175]
GABRA3 (141087511): gamma-aminobutyric acid receptor subunit alpha [K05175]
GABRA1 (141095120): gamma-aminobutyric acid receptor subunit alpha [K05175]
GABRA6 (141095122): gamma-aminobutyric acid receptor subunit alpha [K05175]
GABRA2 (141096725): gamma-aminobutyric acid receptor subunit alpha [K05175]
GABRB3 (141046838): gamma-aminobutyric acid receptor subunit beta [K05181]
GABRB2 (141095124): gamma-aminobutyric acid receptor subunit beta [K05181]
GABRB1 (141096728): gamma-aminobutyric acid receptor subunit beta [K05181]
GABRD (141097901): gamma-aminobutyric acid receptor subunit delta [K05184]
GABRG3 (141046834): gamma-aminobutyric acid receptor subunit gamma [K05186]
GABRG2 (141095119): gamma-aminobutyric acid receptor subunit gamma [K05186]
GABRP (141049685): gamma-aminobutyric acid receptor subunit pi [K05189]
GABRR3 (141097327): gamma-aminobutyric acid receptor subunit rho [K05190]
GABRR2 (141100863): gamma-aminobutyric acid receptor subunit rho [K05190]
141100865: gamma-aminobutyric acid receptor subunit rho [K05190]
141087532: gamma-aminobutyric acid receptor subunit theta [K05192]
GLRA1 (141083582): glycine receptor alpha-1 [K05193]
GLRA3 (141091837): glycine receptor alpha-3 [K05195]
GLRB (141091109): glycine receptor beta [K05196]
GRIA1 (141083565): glutamate receptor 1 [K05197]
GRIA2 (141091113): glutamate receptor 2 [K05198]
GRIA3 (141050913): glutamate receptor 3 [K05199]
GRIA4 (141069067): glutamate receptor 4 [K05200]
GRIK1 (141097421): glutamate receptor, ionotropic kainate 1 [K05201]
GRIK2 (141100820): glutamate receptor, ionotropic kainate 2 [K05202]
GRIK3 (141075447): glutamate receptor, ionotropic kainate 3 [K05203]
GRIK4 (141073486): glutamate receptor, ionotropic kainate 4 [K05204]
GRIK5 (141085403): glutamate receptor, ionotropic kainate 5 [K05205]
GRIN1 (141067584): glutamate receptor ionotropic, NMDA 1 [K05208]
GRIN2A (141047639): glutamate receptor ionotropic, NMDA 2A [K05209]
GRIN2B (141098696): glutamate receptor ionotropic, NMDA 2B [K05210]
GRIN2C (141099900): glutamate receptor ionotropic, NMDA 2C [K05211]
GRIN2D (141085620): glutamate receptor ionotropic, NMDA 2D [K05212]
GRIN3A (141055742): glutamate receptor ionotropic, NMDA 3A [K05213]
GRIN3B (141050187): glutamate receptor ionotropic, NMDA 3B [K05214]
P2RX2 (141058614): P2X purinoceptor 2 [K05216]
P2RX3 (141100038): P2X purinoceptor 3 [K05217]
P2RX4 (141098311): P2X purinoceptor 4 [K05218]
P2RX5 (141079373): P2X purinoceptor 5 [K05219]
P2RX6 (141068887): P2X purinoceptor 6 [K05221]
POMC (141074299): proopiomelanocortin [K05228]
AGRP (141089712): agouti related protein [K05231]
TAC3 (141091330): tachykinin 3 [K05240]
SLC1A2 (141046959): solute carrier family 1 (glial high affinity glutamate transporter), member 2 [K05613]
141085547: solute carrier family 1 (glial high affinity glutamate transporter), member 2 [K05613]
SLC1A3 (141048409): solute carrier family 1 (glial high affinity glutamate transporter), member 3 [K05614]
141048597: solute carrier family 1 (high affinity glutamate/aspartate transporter), member 6 [K05617]
SLC1A7 (141076307): solute carrier family 1 (glutamate transporter), member 7 [K05618]
DRD5 (141088424): dopamine receptor D5 [K05840]
141098303: dopamine receptor D5 [K05840]
PLCB4 (141057306): phosphatidylinositol phospholipase C, beta [K05858; EC 3.1.4.11]
PLCB1 (141057310): phosphatidylinositol phospholipase C, beta [K05858; EC 3.1.4.11]
PLCB3 (141058361): phosphatidylinositol phospholipase C, beta [K05858; EC 3.1.4.11]
PLCB2 (141082797): phosphatidylinositol phospholipase C, beta [K05858; EC 3.1.4.11]
ADCY1 (141052622): adenylate cyclase 1 [K08041; EC 4.6.1.1]
ADCY3 (141074293): adenylate cyclase 3 [K08043; EC 4.6.1.1]
ADCY4 (141089181): adenylate cyclase 4 [K08044; EC 4.6.1.1]
ADCY5 (141049127): adenylate cyclase 5 [K08045; EC 4.6.1.1]
ADCY6 (141076128): adenylate cyclase 6 [K08046; EC 4.6.1.1]
ADCY7 (141089694): adenylate cyclase 7 [K08047; EC 4.6.1.1]
ADCY8 (141101324): adenylate cyclase 8 [K08048; EC 4.6.1.1]
ADCY9 (141057036): adenylate cyclase 9 [K08049; EC 4.6.1.1]
141060773: MFS transporter, DHA1 family, solute carrier family 18 (vesicular amine transporter), member A1/2 [K08155]
SLC18A2 (141072606): MFS transporter, DHA1 family, solute carrier family 18 (vesicular amine transporter), member A1/2 [K08155]
P2RY11 (141059529): P2Y purinoceptor 11 [K08387]
P2RY13 (141092684): P2Y purinoceptor 13 [K08388]
SLC17A8 (141048962): MFS transporter, ACS family, solute carrier family 17 (sodium-dependent inorganic phosphate cotransporter), member 6/7/8 [K12302]
SLC17A7 (141085552): MFS transporter, ACS family, solute carrier family 17 (sodium-dependent inorganic phosphate cotransporter), member 6/7/8 [K12302]
SLC17A6 (141092291): MFS transporter, ACS family, solute carrier family 17 (sodium-dependent inorganic phosphate cotransporter), member 6/7/8 [K12302]
141096415: high-affinity choline transporter 1-like [K14387]
SLC18A3 (141088739): MFS transporter, DHA1 family, solute carrier family 18 (vesicular acetylcholine transporter), member A3 [K14636]
SLC32A1 (141059094): solute carrier family 32 (vesicular inhibitory amino acid transporter) [K15015]
PDYN (141094827): proenkephalin B (prodynorphin) [K15840]
PRKCB (141069587): classical protein kinase C beta type [K19662; EC 2.7.11.13]
141085633: classical protein kinase C gamma type [K19663; EC 2.7.11.13]
